Organism: Chryseobacterium flavum. Proteins placed by automatic annotation (unreviewed entries).

Sub-pathway: thiamine phosphate from 4-amino-2-methyl-5-diphosphomethylpyrimidine and 4-methyl-5-(2-phosphoethyl)-thiazole
Step 1 of 1: thiamine phosphate synthase (EC 2.5.1.3). Genes: thiE (DRF59_04380, A0A3D9CRG4)
  2-[(2R,5Z)-2-carboxy-4-methylthiazol-5(2H)-ylidene]ethyl phosphate + 4-amino-2-methyl-5-(diphosphooxymethyl)pyrimidine + 2 H(+) = thiamine phosphate + CO2 + diphosphate [RHEA:47844]
  4-methyl-5-(2-phosphooxyethyl)-thiazole + 4-amino-2-methyl-5-(diphosphooxymethyl)pyrimidine + H(+) = thiamine phosphate + diphosphate [RHEA:22328]
  2-(2-carboxy-4-methylthiazol-5-yl)ethyl phosphate + 4-amino-2-methyl-5-(diphosphooxymethyl)pyrimidine + 2 H(+) = thiamine phosphate + CO2 + diphosphate [RHEA:47848]

Sub-pathway: thiamine diphosphate from thiamine phosphate
Step 1 of 1: thiamine-phosphate kinase (EC 2.7.4.16). Genes: thiL (DRF59_14890, A0A3D9CJ50)
  thiamine phosphate + ATP = thiamine diphosphate + ADP [RHEA:15913]

Not placed at a step:
Member: phosphomethylpyrimidine synthase (EC 4.1.99.17). Genes: thiC (DRF59_04395, A0A3D9CRA8)
  5-amino-1-(5-phospho-beta-D-ribosyl)imidazole + S-adenosyl-L-methionine = 4-amino-2-methyl-5-(phosphooxymethyl)pyrimidine + CO + 5'-deoxyadenosine + formate + L-methionine + 3 H(+) [RHEA:24840]
Member: thiazole synthase (EC 2.8.1.10). Genes: thiG (DRF59_04375, A0A3D9CRM2)
  [ThiS sulfur-carrier protein]-C-terminal-Gly-aminoethanethioate + 2-iminoacetate + 1-deoxy-D-xylulose 5-phosphate = [ThiS sulfur-carrier protein]-C-terminal Gly-Gly + 2-[(2R,5Z)-2-carboxy-4-methylthiazol-5(2H)-ylidene]ethyl phosphate + 2 H2O + H(+) [RHEA:26297]

Pathway: thiamine diphosphate biosynthesis (cofactor biosynthesis) in Chryseobacterium flavum.
